Clusters of the STRING functional association network
Organism: Methanobrevibacter ruminantium M1

Mixed, incl. Solute:cation antiporter activity, and Respiratory electron transport chain: ehbF, ehbE, ehbC, ehbB, ehbA
Mixed, incl. Ribosomal protein L7Ae/L30e/S12e/Gadd45, and Ribosomal protein L23/L15e core domain superfamily: rpl31e, rpl11, rpl23, rpl34e, rpl13, rps24e, rps6e, rpl7ae, rpl30e
Mixed, incl. ATPase complex, and Side of membrane: hypC, hypE2, hypB, hypA, hypD, hypF
Mixed, incl. FAD binding domain, and ATPase, AAA-type, conserved site: MRU_RS00055, MRU_RS00060, MRU_RS01135, MRU_RS05095, MRU_RS09280
Mixed, incl. Cellular amino acid catabolic process, and Prenyltransferase activity: MRU_RS01015, MRU_RS01020, MRU_RS06375, ubiX, MRU_RS07085, MRU_RS07090, MRU_RS07260, MRU_RS07265, MRU_RS07875, moaA, MRU_RS10530, MRU_RS10985, MRU_RS11120
Mixed, incl. DegT/DnrJ/EryC1/StrS aminotransferase, and Cro/C1-type helix-turn-helix domain: MRU_RS07085, MRU_RS07090, MRU_RS07875, moaA, MRU_RS11120
Mixed, incl. 4-hydroxyproline metabolic process, and Formate metabolic process: MRU_RS01015, MRU_RS01020, MRU_RS06375, ubiX, MRU_RS10530, MRU_RS10985
Mixed, incl. Dimeric alpha-beta barrel, and DEAD/DEAH box helicase domain: MRU_RS03050, MRU_RS03055, MRU_RS03060, MRU_RS03065, MRU_RS03070, MRU_RS09815
Mixed, incl. Coenzyme M metabolic process: MRU_RS09750, comB, MRU_RS09760, MRU_RS09765, comC
Mixed, incl. Symporter activity, and Phenylalanine metabolism: MRU_RS00040, MRU_RS02065, MRU_RS02090, MRU_RS02095, MRU_RS02100, MRU_RS02105, iorA, iorB, MRU_RS04960, sstT, MRU_RS04975, MRU_RS04980, MRU_RS05645, ftsA1, MRU_RS06275, MRU_RS06660, MRU_RS08780, MRU_RS08795, MRU_RS08875, MRU_RS08880, MRU_RS08885, MRU_RS12240, MRU_RS08920, ftsA2, MRU_RS08930, MRU_RS08935, MRU_RS09735, uppP
Mixed, incl. Amino acid transport, and Phenylalanine metabolism: MRU_RS02065, iorA, iorB, MRU_RS05645, ftsA1, MRU_RS06275, MRU_RS08780, MRU_RS08795, MRU_RS08875, MRU_RS08880, MRU_RS08885, MRU_RS12240, MRU_RS08920, ftsA2, MRU_RS08930, MRU_RS08935, MRU_RS09735, uppP
Ligand-gated channel activity, and Undecaprenyl-diphosphatase activity: MRU_RS05645, MRU_RS08875, MRU_RS08880, MRU_RS08885, MRU_RS09735, uppP
Phenylacetate-CoA ligase, and Indolepyruvate ferredoxin oxidoreductase activity: iorA, iorB, ftsA1, MRU_RS06275, MRU_RS08780, ftsA2
Mixed, incl. Microbody, and Sodium/solute symporter superfamily: MRU_RS02090, MRU_RS02095, MRU_RS02100, MRU_RS02105, MRU_RS06660
Pectin lyase fold/virulence factor: MRU_RS00100, MRU_RS00165, MRU_RS00170, MRU_RS00195, MRU_RS00245, MRU_RS00330, MRU_RS00435, MRU_RS00440, MRU_RS00445, MRU_RS00465, MRU_RS01310, MRU_RS01735, MRU_RS02120, MRU_RS02125, MRU_RS02130, MRU_RS03295, MRU_RS03485, MRU_RS03685, MRU_RS03905, MRU_RS03920, MRU_RS04090, MRU_RS04240, MRU_RS04255, MRU_RS04260, MRU_RS04445, MRU_RS04920, MRU_RS12060, MRU_RS04930, MRU_RS05415, MRU_RS05945, MRU_RS06235, MRU_RS06240, MRU_RS06320, MRU_RS06560, MRU_RS06565, MRU_RS06570, MRU_RS06880, MRU_RS11995, MRU_RS07325, MRU_RS07500, MRU_RS07565, MRU_RS08255, MRU_RS08310, MRU_RS10265, MRU_RS10295, MRU_RS10505, MRU_RS11795, MRU_RS10940, MRU_RS10995
Pectin lyase fold/virulence factor: MRU_RS00165, MRU_RS00170, MRU_RS00195, MRU_RS00245, MRU_RS00435, MRU_RS00440, MRU_RS00445, MRU_RS00465, MRU_RS01310, MRU_RS01735, MRU_RS02120, MRU_RS02125, MRU_RS02130, MRU_RS03295, MRU_RS03485, MRU_RS03905, MRU_RS03920, MRU_RS04090, MRU_RS04445, MRU_RS04920, MRU_RS12060, MRU_RS04930, MRU_RS05415, MRU_RS06235, MRU_RS06240, MRU_RS06320, MRU_RS06560, MRU_RS06565, MRU_RS06570, MRU_RS06880, MRU_RS11995, MRU_RS07325, MRU_RS07500, MRU_RS07565, MRU_RS08255, MRU_RS08310, MRU_RS10265, MRU_RS10295, MRU_RS10505, MRU_RS11795, MRU_RS10940, MRU_RS10995
Pectin lyase fold/virulence factor: MRU_RS00165, MRU_RS00170, MRU_RS00195, MRU_RS00245, MRU_RS00435, MRU_RS00440, MRU_RS00445, MRU_RS00465, MRU_RS01310, MRU_RS01735, MRU_RS02120, MRU_RS02125, MRU_RS02130, MRU_RS03485, MRU_RS03905, MRU_RS03920, MRU_RS04090, MRU_RS04445, MRU_RS04920, MRU_RS12060, MRU_RS04930, MRU_RS05415, MRU_RS06320, MRU_RS06560, MRU_RS06565, MRU_RS06570, MRU_RS11995, MRU_RS07325, MRU_RS07500, MRU_RS07565, MRU_RS08255, MRU_RS08310, MRU_RS10295, MRU_RS10505, MRU_RS11795, MRU_RS10940, MRU_RS10995
Pectin lyase fold/virulence factor: MRU_RS00165, MRU_RS00170, MRU_RS00195, MRU_RS00245, MRU_RS00435, MRU_RS00440, MRU_RS00445, MRU_RS00465, MRU_RS01310, MRU_RS01735, MRU_RS02120, MRU_RS02125, MRU_RS02130, MRU_RS03485, MRU_RS03905, MRU_RS03920, MRU_RS04090, MRU_RS04445, MRU_RS04920, MRU_RS12060, MRU_RS04930, MRU_RS05415, MRU_RS11995, MRU_RS07325, MRU_RS07565, MRU_RS08255, MRU_RS08310, MRU_RS10505, MRU_RS11795, MRU_RS10940, MRU_RS10995
Pectin lyase fold, and Chlamydia polymorphic membrane protein (Chlamydia_PMP) repeat: MRU_RS00165, MRU_RS00170, MRU_RS00195, MRU_RS00245, MRU_RS00435, MRU_RS00440, MRU_RS00445, MRU_RS00465, MRU_RS01310, MRU_RS02125, MRU_RS02130, MRU_RS03485, MRU_RS03920, MRU_RS04090, MRU_RS04920, MRU_RS12060, MRU_RS04930, MRU_RS05415, MRU_RS11995, MRU_RS07325, MRU_RS07565, MRU_RS08310, MRU_RS10940, MRU_RS10995
Pectin lyase fold, and Chlamydia polymorphic membrane protein (Chlamydia_PMP) repeat: MRU_RS00165, MRU_RS00170, MRU_RS00195, MRU_RS00245, MRU_RS00435, MRU_RS00440, MRU_RS00465, MRU_RS01310, MRU_RS02125, MRU_RS03485, MRU_RS04090, MRU_RS04920, MRU_RS12060, MRU_RS04930, MRU_RS05415, MRU_RS11995, MRU_RS07325, MRU_RS07565, MRU_RS08310
Pectin lyase fold: MRU_RS00245, MRU_RS00435, MRU_RS00440, MRU_RS00465, MRU_RS02125, MRU_RS03485, MRU_RS04090, MRU_RS04920, MRU_RS12060, MRU_RS04930
rRNA-binding, and Ribosomal protein L18e/L15P: rpl1p, rplPO, rpl14, rpl6p, rpl18e, rps2p, rpl15e, rpl24e
Chlamydia polymorphic membrane protein (Chlamydia_PMP) repeat, and Big-1 (bacterial Ig-like domain 1) domain: MRU_RS00245, MRU_RS00435, MRU_RS00465, MRU_RS04920, MRU_RS12060
Pectin lyase fold: MRU_RS00440, MRU_RS02125, MRU_RS03485, MRU_RS04090, MRU_RS04930
Mixed, incl. Autotransporter, pectate lyase C-like domain superfamily, and Chlamydia polymorphic membrane protein (Chlamydia_PMP) repeat: MRU_RS00165, MRU_RS00170, MRU_RS11995, MRU_RS07325, MRU_RS07565, MRU_RS08310
Mixed, incl. Bacterial Ig-like domain, group 2, and Chlamydia polymorphic membrane protein (Chlamydia_PMP) repeat: MRU_RS00445, MRU_RS02130, MRU_RS03920, MRU_RS10940, MRU_RS10995
Protein of unknown function DUF3344, and Polymorphic outer membrane protein repeat: MRU_RS06320, MRU_RS06560, MRU_RS06565, MRU_RS06570, MRU_RS07500, MRU_RS10295
Large cysteine-rich periplasmic protein OmcB-like, DUF11 domain, and TatD related DNase: MRU_RS03295, MRU_RS06235, MRU_RS06240, MRU_RS06880, MRU_RS10265
Cysteine peptidase, cysteine active site, and CRISPR-associated protein (Cas_Cas02710): MRU_RS00100, MRU_RS00330, MRU_RS03685, MRU_RS04240, MRU_RS04260, MRU_RS05945
Mixed, incl. Bacterial Ig-like domain (group 3), and Armadillo-type fold: MRU_RS00020, MRU_RS00095, MRU_RS00160, MRU_RS00190, MRU_RS00210, MRU_RS01125, MRU_RS01300, MRU_RS01360, MRU_RS01570, MRU_RS01910, MRU_RS02145, MRU_RS03075, MRU_RS03420, MRU_RS03570, MRU_RS03670, MRU_RS11685, MRU_RS04750, MRU_RS04755, MRU_RS04850, MRU_RS11700, MRU_RS05420, MRU_RS05650, MRU_RS06055, MRU_RS06145, MRU_RS06150, MRU_RS06490, MRU_RS06495, MRU_RS07205, MRU_RS07210, MRU_RS07530, MRU_RS08240, MRU_RS08285, MRU_RS08545, MRU_RS08570, MRU_RS08635, MRU_RS08750, MRU_RS09365, cobZ, MRU_RS09695, MRU_RS09995, MRU_RS11250, MRU_RS12290, MRU_RS10320
Mixed, incl. Big-1 (bacterial Ig-like domain 1) domain, and Armadillo-type fold: MRU_RS00095, MRU_RS00160, MRU_RS00190, MRU_RS01125, MRU_RS01360, MRU_RS01570, MRU_RS02145, MRU_RS03075, MRU_RS03420, MRU_RS03570, MRU_RS03670, MRU_RS04750, MRU_RS04755, MRU_RS05420, MRU_RS05650, MRU_RS06055, MRU_RS06145, MRU_RS06150, MRU_RS06490, MRU_RS07205, MRU_RS07210, MRU_RS07530, MRU_RS08240, MRU_RS08570, MRU_RS08635, MRU_RS09365, cobZ, MRU_RS09695, MRU_RS09995, MRU_RS11250, MRU_RS12290, MRU_RS10320
Mixed, incl. Big-1 (bacterial Ig-like domain 1) domain, and Armadillo-type fold: MRU_RS00095, MRU_RS00160, MRU_RS00190, MRU_RS01360, MRU_RS01570, MRU_RS02145, MRU_RS03075, MRU_RS03420, MRU_RS03570, MRU_RS03670, MRU_RS04750, MRU_RS04755, MRU_RS05420, MRU_RS05650, MRU_RS06055, MRU_RS06490, MRU_RS07530, MRU_RS08240, MRU_RS08570, MRU_RS08635, MRU_RS09365, cobZ, MRU_RS09695, MRU_RS09995, MRU_RS11250, MRU_RS12290, MRU_RS10320
Mixed, incl. Big-1 (bacterial Ig-like domain 1) domain, and Armadillo-type fold: MRU_RS00190, MRU_RS01360, MRU_RS02145, MRU_RS03570, MRU_RS04750, MRU_RS04755, MRU_RS05420, MRU_RS05650, MRU_RS06490, MRU_RS08240, MRU_RS08635, cobZ, MRU_RS09695, MRU_RS09995, MRU_RS11250, MRU_RS12290, MRU_RS10320
Mixed, incl. Bacterial Ig-like domain (group 3), and NatA complex: MRU_RS01360, MRU_RS02145, MRU_RS03570, MRU_RS04750, MRU_RS04755, MRU_RS05650, MRU_RS06490, MRU_RS08635, MRU_RS09695, MRU_RS09995, MRU_RS11250, MRU_RS12290
Mixed, incl. Bacterial Ig-like domain 2, and Parallel beta-helix repeat-2: MRU_RS01360, MRU_RS04750, MRU_RS04755, MRU_RS05650, MRU_RS08635
Domain of unknown function DUF11, and tRNA-binding domain: MRU_RS00095, MRU_RS00160, MRU_RS03420, MRU_RS06055, MRU_RS07530, MRU_RS09365
Large ribosomal subunit rRNA binding, and 60s Acidic ribosomal protein: rpl44e, rplX, rpl12, rpl29, MRU_RS04440
Mixed, incl. Domain of unknown function DUF4062, and Bacterial Ig-like domain (group 3): MRU_RS00020, MRU_RS01300, MRU_RS11685, MRU_RS06495, MRU_RS08285
Mixed, incl. AAA domain, and Toll/interleukin-1 receptor homology (TIR) domain: MRU_RS00070, MRU_RS00075, MRU_RS00080, MRU_RS00085, MRU_RS00090, MRU_RS00205, MRU_RS00375, MRU_RS00380, MRU_RS00385, MRU_RS00390, MRU_RS01110, MRU_RS01115, MRU_RS03750, MRU_RS03765
Domain of unknown function (DUF4143), and EF-hand domain: MRU_RS00070, MRU_RS00205, MRU_RS00375, MRU_RS00380, MRU_RS03750, MRU_RS03765
